RNA polymerase - Brevibacillus ruminantium
KEGG pathway brum03020
Organism: Brevibacillus ruminantium (Prokaryotes > Bacteria > Bacilli > Brevibacillus)
Genes are placed on KEGG's reference pathway by orthology. The organism may not use every step.
Class: Genetic Information Processing > Transcription

[Genes]
  rpoB (NDK47_01420): DNA-directed RNA polymerase subunit beta [K03043; EC 2.7.7.6]
  rpoC (NDK47_01425): DNA-directed RNA polymerase subunit beta' [K03046; EC 2.7.7.6]
  NDK47_01630: DNA-directed RNA polymerase subunit alpha [K03040; EC 2.7.7.6]
  rpoZ (NDK47_10405): DNA-directed RNA polymerase subunit omega [K03060; EC 2.7.7.6]
  rpoE (NDK47_25630): DNA-directed RNA polymerase subunit delta [K03048]
